Transport, Inner Membrane in Leptospira borgpetersenii serovar Hardjo bovis str L550
Subsystem of EMBL GEMs Leptospira borgpetersenii serovar Hardjo bovis str L550, a genome-scale metabolic model of Leptospira borgpetersenii serovar Hardjo bovis str L550. It holds 67 reactions and 13 genes.
The model file names no subsystems; reactions are grouped by the subsystem or pathway that their identifiers have in BiGG, VMH, KEGG or MetaCyc, so a group may be only a fragment of its pathway.

1. 2-Acyl-sn-glycero-3-phosphoethanolamine (n-C14:1) transporter via facilitated diffusion (periplasm)
   2-Acyl-sn-glycero-3-phosphoethanolamine (n-C14:1) [periplasm] => 2-Acyl-sn-glycero-3-phosphoethanolamine (n-C14:1) [cytosol]

2. 3OXOADPt LPAREN pp RPAREN
   H+ [periplasm] + 3-Oxoadipate [periplasm] <=> H+ [cytosol] + 3-Oxoadipate [cytosol]

3. 4 hydroxyphenylacetate transport in via proton symport periplasm
   H+ [periplasm] + 4-Hydroxyphenylacetate [periplasm] => H+ [cytosol] + 4-Hydroxyphenylacetate [cytosol]

4. D-alanyl-D-alanine (DalaDala) transport via ABC system (periplasm)
   ATP [cytosol] + H2O [cytosol] + D-Alanyl-D-alanine [periplasm] => ADP [cytosol] + D-Alanyl-D-alanine [cytosol] + H+ [cytosol] + Phosphate [cytosol]

5. L-aspartate transport in via proton symport (periplasm)
   L-Aspartate [periplasm] + H+ [periplasm] => L-Aspartate [cytosol] + H+ [cytosol]
   Genes: WP_011671216.1

6. Calcium transport via ABC system (periplasm), EC 3.6.3.8
   ATP [cytosol] + H2O [cytosol] + Calcium [periplasm] => ADP [cytosol] + Calcium [cytosol] + H+ [cytosol] + Phosphate [cytosol]

7. L-Cysteinylglycine (Cys-Gly) transport via ABC system (periplasm)
   ATP [cytosol] + H2O [cytosol] + Cys-Gly [periplasm] => ADP [cytosol] + Cys-Gly [cytosol] + H+ [cytosol] + Phosphate [cytosol]

8. CO2 transporter via diffusion (periplasm)
   CO2 [periplasm] <=> CO2 [cytosol]
   Genes: none (spontaneous)

9. Chromate transport via ABC system (periplasm)
   ATP [cytosol] + H2O [cytosol] + Chromate [periplasm] => ADP [cytosol] + H+ [cytosol] + Phosphate [cytosol] + Chromate [cytosol]
   Genes: WP_011670466.1 and WP_011670593.1 and WP_011670594.1 and WP_011670595.1

10. D-alanine transport in via proton symport (periplasm)
   D-Alanine [periplasm] + H+ [periplasm] => D-Alanine [cytosol] + H+ [cytosol]

11. D-arabinose transport via proton antiport (periplasm)
   H+ [periplasm] + D Arabinose [cytosol] => H+ [cytosol] + D Arabinose [periplasm]
   Genes: WP_011671391.1

12. Ethanol reversible transport via diffusion (periplasm)
   Ethanol [periplasm] <=> Ethanol [cytosol]
   Genes: none (spontaneous)

13. Iron (II) transport via ABC system (GTP) (periplasm)
   GTP [cytosol] + H2O [cytosol] + Fe2+ [periplasm] => Fe2+ [cytosol] + GDP [cytosol] + H+ [cytosol] + Phosphate [cytosol]
   Genes: WP_011670170.1

14. Iron (III) transport via ABC system (GTP) (periplasm)
   GTP [cytosol] + H2O [cytosol] + Fe3+ [periplasm] => Fe3+ [cytosol] + GDP [cytosol] + H+ [cytosol] + Phosphate [cytosol]
   Genes: WP_011670170.1

15. Sn-glycerol-3-phosphoglycerol transport via ABC system (periplasm)
   ATP [cytosol] + H2O [cytosol] + Glycerophosphoglycerol [periplasm] => ADP [cytosol] + Glycerophosphoglycerol [cytosol] + H+ [cytosol] + Phosphate [cytosol]

16. L-glutamate transport via proton symport, reversible (periplasm)
   L-Glutamate [periplasm] + H+ [periplasm] <=> L-Glutamate [cytosol] + H+ [cytosol]
   Genes: WP_011671216.1

17. Glycerol-3-phosphate : phosphate antiporter (periplasm)
   Phosphate [cytosol] + Glycerol 3-phosphate [periplasm] => Glycerol 3-phosphate [cytosol] + Phosphate [periplasm]
   Genes: WP_011671098.1

18. Glycerol transport via channel (periplasm)
   Glycerol [cytosol] <=> Glycerol [periplasm]
   Genes: none (spontaneous)

19. Glutathione export via ABC system (cytoplasm to periplasm)
   ATP [cytosol] + Reduced glutathione [cytosol] + H2O [cytosol] => ADP [cytosol] + H+ [cytosol] + Phosphate [cytosol] + Reduced glutathione [periplasm]

20. H2O transport via diffusion (periplasm)
   H2O [periplasm] <=> H2O [cytosol]
   Genes: none (spontaneous)

21. Hydrogen transport diffusion (periplasm)
   H2 [periplasm] <=> H2 [cytosol]
   Genes: none (spontaneous)

22. Hexanoate transport via proton symport, reversible (periplasm)
   H+ [periplasm] + Hexanoate (n-C6:0) [periplasm] <=> H+ [cytosol] + Hexanoate (n-C6:0) [cytosol]

23. KDO(2)-lipid IV A transport via ABC system (periplasm)
   ATP [cytosol] + H2O [cytosol] + KDO(2)-lipid IV(A) [cytosol] => ADP [cytosol] + H+ [cytosol] + Phosphate [cytosol] + KDO(2)-lipid IV(A) [periplasm]
   Genes: WP_011669275.1 or WP_011669421.1

24. Methanol reversible transport via diffusion (periplasm)
   Methanol [periplasm] <=> Methanol [cytosol]
   Genes: none (spontaneous)

25. Oxalate:Formate antiporter (periplasm)
   Formate [cytosol] + Oxalate [periplasm] <=> Oxalate [cytosol] + Formate [periplasm]

26. Phosphatidate transport via ABC system (n-C12:0, periplasm)
   ATP [cytosol] + H2O [cytosol] + 1,2-didodecanoyl-sn-glycerol 3-phosphate [cytosol] => ADP [cytosol] + H+ [cytosol] + Phosphate [cytosol] + 1,2-didodecanoyl-sn-glycerol 3-phosphate [periplasm]
   Genes: WP_011669275.1 or WP_011669421.1

27. Phosphatidate transport via ABC system (n-C14:0, periplasm)
   ATP [cytosol] + H2O [cytosol] + 1,2-ditetradecanoyl-sn-glycerol 3-phosphate [cytosol] => ADP [cytosol] + H+ [cytosol] + Phosphate [cytosol] + 1,2-ditetradecanoyl-sn-glycerol 3-phosphate [periplasm]
   Genes: WP_011669275.1 or WP_011669421.1

28. Phosphatidate transport via ABC system (n-C14:1, periplasm)
   ATP [cytosol] + H2O [cytosol] + 1,2-ditetradec-7-enoyl-sn-glycerol 3-phosphate [cytosol] => ADP [cytosol] + H+ [cytosol] + Phosphate [cytosol] + 1,2-ditetradec-7-enoyl-sn-glycerol 3-phosphate [periplasm]
   Genes: WP_011669275.1 or WP_011669421.1

29. Phosphatidate transport via ABC system (n-C16:0, periplasm)
   ATP [cytosol] + H2O [cytosol] + 1,2-dihexadecanoyl-sn-glycerol 3-phosphate [cytosol] => ADP [cytosol] + H+ [cytosol] + Phosphate [cytosol] + 1,2-dihexadecanoyl-sn-glycerol 3-phosphate [periplasm]
   Genes: WP_011669275.1 or WP_011669421.1

30. Phosphatidate transport via ABC system (n-C16:1, periplasm)
   ATP [cytosol] + H2O [cytosol] + 1,2-dihexadec-9-enoyl-sn-glycerol 3-phosphate [cytosol] => ADP [cytosol] + H+ [cytosol] + Phosphate [cytosol] + 1,2-dihexadec-9-enoyl-sn-glycerol 3-phosphate [periplasm]
   Genes: WP_011669275.1 or WP_011669421.1

31. Phosphatidate transport via ABC system (n-C18:0, periplasm)
   ATP [cytosol] + H2O [cytosol] + 1,2-dioctadecanoyl-sn-glycerol 3-phosphate [cytosol] => ADP [cytosol] + H+ [cytosol] + Phosphate [cytosol] + 1,2-dioctadecanoyl-sn-glycerol 3-phosphate [periplasm]
   Genes: WP_011669275.1 or WP_011669421.1

32. Phosphatidate transport via ABC system (n-C18:1, periplasm)
   ATP [cytosol] + H2O [cytosol] + 1,2-dioctadec-11-enoyl-sn-glycerol 3-phosphate [cytosol] => ADP [cytosol] + H+ [cytosol] + Phosphate [cytosol] + 1,2-dioctadec-11-enoyl-sn-glycerol 3-phosphate [periplasm]
   Genes: WP_011669275.1 or WP_011669421.1

33. Phosphatidylethanolamine transport via ABC system (n-C12:0, periplasm)
   ATP [cytosol] + H2O [cytosol] + Phosphatidylethanolamine (didodecanoyl, n-C12:0) [cytosol] => ADP [cytosol] + H+ [cytosol] + Phosphate [cytosol] + Phosphatidylethanolamine (didodecanoyl, n-C12:0) [periplasm]
   Genes: WP_011669275.1 or WP_011669421.1 or WP_011669933.1

34. Phosphatidylethanolamine transport via ABC system (n-C14:0, periplasm)
   ATP [cytosol] + H2O [cytosol] + Phosphatidylethanolamine (ditetradecanoyl, n-C14:0) [cytosol] => ADP [cytosol] + H+ [cytosol] + Phosphate [cytosol] + Phosphatidylethanolamine (ditetradecanoyl, n-C14:0) [periplasm]
   Genes: WP_011669275.1 or WP_011669421.1

35. Phosphatidylethanolamine transport via ABC system (n-C14:1, periplasm)
   ATP [cytosol] + H2O [cytosol] + Phosphatidylethanolamine (ditetradec-7-enoyl, n-C14:1) [cytosol] => ADP [cytosol] + H+ [cytosol] + Phosphate [cytosol] + Phosphatidylethanolamine (ditetradec-7-enoyl, n-C14:1) [periplasm]
   Genes: WP_011669275.1 or WP_011669421.1

36. Phosphatidylethanolamine transport via ABC system (n-C16:0, periplasm)
   ATP [cytosol] + H2O [cytosol] + Phosphatidylethanolamine (dihexadecanoyl, n-C16:0) [cytosol] => ADP [cytosol] + H+ [cytosol] + Phosphate [cytosol] + Phosphatidylethanolamine (dihexadecanoyl, n-C16:0) [periplasm]
   Genes: WP_011669275.1 or WP_011669421.1 or WP_011669933.1

37. Phosphatidylethanolamine transport via ABC system (n-C16:1, periplasm)
   ATP [cytosol] + H2O [cytosol] + Phosphatidylethanolamine (dihexadec-9enoyl, n-C16:1) [cytosol] => ADP [cytosol] + H+ [cytosol] + Phosphate [cytosol] + Phosphatidylethanolamine (dihexadec-9enoyl, n-C16:1) [periplasm]
   Genes: WP_011669275.1 or WP_011669421.1 or WP_011669933.1

38. Phosphatidylethanolamine transport via ABC system (n-C18:0, periplasm)
   ATP [cytosol] + H2O [cytosol] + Phosphatidylethanolamine (dioctadecanoyl, n-C18:0) [cytosol] => ADP [cytosol] + H+ [cytosol] + Phosphate [cytosol] + Phosphatidylethanolamine (dioctadecanoyl, n-C18:0) [periplasm]
   Genes: WP_011669275.1 or WP_011669421.1 or WP_011669933.1

39. Phosphatidylethanolamine transport via ABC system (n-C18:1, periplasm)
   ATP [cytosol] + H2O [cytosol] + Phosphatidylethanolamine (dioctadec-11-enoyl, n-C18:1) [cytosol] => ADP [cytosol] + H+ [cytosol] + Phosphate [cytosol] + Phosphatidylethanolamine (dioctadec-11-enoyl, n-C18:1) [periplasm]
   Genes: WP_011669275.1 or WP_011669421.1 or WP_011669933.1

40. Phosphatidylglycerol transport via ABC system (n-C12:0, periplasm)
   ATP [cytosol] + H2O [cytosol] + Phosphatidylglycerol (didodecanoyl, n-C12:0) [cytosol] => ADP [cytosol] + H+ [cytosol] + Phosphate [cytosol] + Phosphatidylglycerol (didodecanoyl, n-C12:0) [periplasm]
   Genes: WP_011669275.1 or WP_011669421.1

41. Phosphatidylglycerol transport via ABC system (n-C14:0, periplasm)
   ATP [cytosol] + H2O [cytosol] + Phosphatidylglycerol (ditetradecanoyl, n-C14:0) [cytosol] => ADP [cytosol] + H+ [cytosol] + Phosphate [cytosol] + Phosphatidylglycerol (ditetradecanoyl, n-C14:0) [periplasm]
   Genes: WP_011669275.1 or WP_011669421.1

42. Phosphatidylglycerol transport via ABC system (n-C14:1, periplasm)
   ATP [cytosol] + H2O [cytosol] + Phosphatidylglycerol (ditetradec-7-enoyl, n-C14:1) [cytosol] => ADP [cytosol] + H+ [cytosol] + Phosphate [cytosol] + Phosphatidylglycerol (ditetradec-7-enoyl, n-C14:1) [periplasm]
   Genes: WP_011669275.1 or WP_011669421.1

43. Phosphatidylglycerol transport via ABC system (n-C16:0, periplasm)
   ATP [cytosol] + H2O [cytosol] + Phosphatidylglycerol (dihexadecanoyl, n-C16:0) [cytosol] => ADP [cytosol] + H+ [cytosol] + Phosphate [cytosol] + Phosphatidylglycerol (dihexadecanoyl, n-C16:0) [periplasm]
   Genes: WP_011669275.1 or WP_011669421.1

44. Phosphatidylglycerol transport via ABC system (n-C16:1, periplasm)
   ATP [cytosol] + H2O [cytosol] + Phosphatidylglycerol (dihexadec-9-enoyl, n-C16:1) [cytosol] => ADP [cytosol] + H+ [cytosol] + Phosphate [cytosol] + Phosphatidylglycerol (dihexadec-9-enoyl, n-C16:1) [periplasm]
   Genes: WP_011669275.1 or WP_011669421.1

45. Phosphatidylglycerol transport via ABC system (n-C18:0, periplasm)
   ATP [cytosol] + H2O [cytosol] + Phosphatidylglycerol (dioctadecanoyl, n-C18:0) [cytosol] => ADP [cytosol] + H+ [cytosol] + Phosphate [cytosol] + Phosphatidylglycerol (dioctadecanoyl, n-C18:0) [periplasm]
   Genes: WP_011669275.1 or WP_011669421.1

46. Phosphatidylglycerol transport via ABC system (n-C18:1, periplasm)
   ATP [cytosol] + H2O [cytosol] + Phosphatidylglycerol (dioctadec-11-enoyl, n-C18:1) [cytosol] => ADP [cytosol] + H+ [cytosol] + Phosphate [cytosol] + Phosphatidylglycerol (dioctadec-11-enoyl, n-C18:1) [periplasm]
   Genes: WP_011669275.1 or WP_011669421.1

47. Phosphatidylglycerophosphate transport via ABC system (n-C12:0, periplasm)
   ATP [cytosol] + H2O [cytosol] + Phosphatidylglycerophosphate (didodecanoyl, n-C12:0) [cytosol] => ADP [cytosol] + H+ [cytosol] + Phosphate [cytosol] + Phosphatidylglycerophosphate (didodecanoyl, n-C12:0) [periplasm]
   Genes: WP_011669275.1 or WP_011669421.1 or WP_011669933.1

48. Phosphatidylglycerophosphate transport via ABC system (n-C14:0, periplasm)
   ATP [cytosol] + H2O [cytosol] + Phosphatidylglycerophosphate (ditetradecanoyl, n-C14:0) [cytosol] => ADP [cytosol] + H+ [cytosol] + Phosphate [cytosol] + Phosphatidylglycerophosphate (ditetradecanoyl, n-C14:0) [periplasm]
   Genes: WP_011669275.1 or WP_011669421.1

49. Phosphatidylglycerophosphate transport via ABC system (n-C14:1, periplasm)
   ATP [cytosol] + H2O [cytosol] + Phosphatidylglycerophosphate (ditetradec-7-enoyl, n-C14:1) [cytosol] => ADP [cytosol] + H+ [cytosol] + Phosphate [cytosol] + Phosphatidylglycerophosphate (ditetradec-7-enoyl, n-C14:1) [periplasm]
   Genes: WP_011669275.1 or WP_011669421.1

50. Phosphatidylglycerophosphate transport via ABC system (n-C16:0, periplasm)
   ATP [cytosol] + H2O [cytosol] + Phosphatidylglycerophosphate (dihexadecanoyl, n-C16:0) [cytosol] => ADP [cytosol] + H+ [cytosol] + Phosphate [cytosol] + Phosphatidylglycerophosphate (dihexadecanoyl, n-C16:0) [periplasm]
   Genes: WP_011669275.1 or WP_011669421.1 or WP_011669933.1

51. Phosphatidylglycerophosphate transport via ABC system (n-C16:1, periplasm)
   ATP [cytosol] + H2O [cytosol] + Phosphatidylglycerophosphate (dihexadec-9-enoyl, n-C16:1) [cytosol] => ADP [cytosol] + H+ [cytosol] + Phosphate [cytosol] + Phosphatidylglycerophosphate (dihexadec-9-enoyl, n-C16:1) [periplasm]
   Genes: WP_011669275.1 or WP_011669421.1 or WP_011669933.1

52. Phosphatidylglycerophosphate transport via ABC system (n-C18:0, periplasm)
   ATP [cytosol] + H2O [cytosol] + Phosphatidylglycerophosphate (dioctadecanoyl, n-C18:0) [cytosol] => ADP [cytosol] + H+ [cytosol] + Phosphate [cytosol] + Phosphatidylglycerophosphate (dioctadecanoyl, n-C18:0) [periplasm]
   Genes: WP_011669275.1 or WP_011669421.1 or WP_011669933.1

53. Phosphatidylglycerophosphate transport via ABC system (n-C18:1, periplasm)
   ATP [cytosol] + H2O [cytosol] + Phosphatidylglycerophosphate (dioctadec-11-enoyl, n-C18:1) [cytosol] => ADP [cytosol] + H+ [cytosol] + Phosphate [cytosol] + Phosphatidylglycerophosphate (dioctadec-11-enoyl, n-C18:1) [periplasm]
   Genes: WP_011669275.1 or WP_011669421.1 or WP_011669933.1

54. Na+/Propionate symporter (periplasm)
   Sodium [periplasm] + Propionate (n-C3:0) [periplasm] => Sodium [cytosol] + Propionate (n-C3:0) [cytosol]
   Genes: WP_020780029.1

55. Propanol transport in via proton symport (periplasm)
   H+ [periplasm] + 1-Propanol [periplasm] => H+ [cytosol] + 1-Propanol [cytosol]

56. Na+/Proline-L symporter (periplasm)
   Sodium [periplasm] + L-Proline [periplasm] => Sodium [cytosol] + L-Proline [cytosol]
   Genes: WP_020780029.1

57. Salmochelin S4 transport via ABC system periplasm
   ATP [cytosol] + H2O [cytosol] + Salmochelin-S4 [cytosol] => ADP [cytosol] + H+ [cytosol] + Phosphate [cytosol] + Salmochelin-S4 [periplasm]
   Genes: WP_011669933.1

58. Sulfite transport via ABC system (periplasm)
   ATP [cytosol] + H2O [cytosol] + Sulfite [periplasm] => ADP [cytosol] + H+ [cytosol] + Phosphate [cytosol] + Sulfite [cytosol]
   Genes: WP_011670466.1 and WP_011670593.1 and WP_011670594.1 and WP_011670595.1

59. D Tartrate facilitated transport periplasm
   D-tartrate [periplasm] <=> D-tartrate [cytosol]

60. Taurine transport via ABC system (periplasm), EC 3.6.3.36
   ATP [cytosol] + H2O [cytosol] + Taurine [periplasm] => ADP [cytosol] + H+ [cytosol] + Phosphate [cytosol] + Taurine [cytosol]

61. L-valine reversible transport via proton symport (periplasm)
   H+ [periplasm] + L-Valine [periplasm] <=> H+ [cytosol] + L-Valine [cytosol]

62. Lactose transport via proton aniport (periplasm)
   Lactose [cytosol] + H+ [periplasm] => H+ [cytosol] + Lactose [periplasm]
   Genes: WP_011671391.1

63. Lactose transport via proton symport (periplasm)
   H+ [periplasm] + Lactose [periplasm] <=> H+ [cytosol] + Lactose [cytosol]

64. Melibiose transport in via symport (periplasm)
   H+ [periplasm] + Melibiose [periplasm] => H+ [cytosol] + Melibiose [cytosol]

65. Melibiose transport in via antiport (periplasm)
   Melibiose [cytosol] + H+ [periplasm] => H+ [cytosol] + Melibiose [periplasm]
   Genes: WP_011671391.1

66. Ammonium transport out via K+ antiport (periplasm)
   Potassium [cytosol] + Ammonium [periplasm] => Ammonium [cytosol] + Potassium [periplasm]
   Genes: WP_002753831.1

67. Nickel transport out via antiport (periplasm)
   Nickel [cytosol] + H+ [periplasm] + Potassium [periplasm] => H+ [cytosol] + Potassium [cytosol] + Nickel [periplasm]

Genes: WP_011671216.1, WP_011670466.1, WP_011670593.1, WP_011670594.1, WP_011670595.1, WP_011671391.1, WP_011670170.1, WP_011671098.1, WP_011669275.1, WP_011669421.1, WP_002753831.1, WP_011669933.1, WP_020780029.1